L-threonine degradation via oxydo-reductase pathway in Primorskyibacter flagellatus

Class: Amino-acid degradation. Proteins placed by automatic annotation (unreviewed entries).

Sub-pathway: glycine from L-threonine
Step 2 of 2: glycine C-acetyltransferase (EC 2.3.1.29). Genes: kbl (SAMN06295998_102338, A0A1W2A3A9)
  glycine + acetyl-CoA = (2S)-2-amino-3-oxobutanoate + CoA [RHEA:20736]
